EMBL GEMs Plantibacter flavus 251: Cell Envelope Biosynthesis
Organism: Plantibacter flavus 251
106 reactions and 42 genes.
The model file names no subsystems; reactions are grouped by the subsystem or pathway that their identifiers have in BiGG, VMH, KEGG or MetaCyc, so a group may be only a fragment of its pathway.

1. 3-oxoacyl-[acyl-carrier-protein] reductase (n-C4:0) (3OAR40), EC 1.1.1.100
   Acetoacetyl-ACP + H+ + NADPH ⇌ (3R)-3-Hydroxyacyl-[acyl-carrier protein] + NADP+  (cytosol)
   Genes: WP_064295740.1 or WP_079001150.1 or WP_079002933.1 or WP_079003324.1 or WP_079003608.1

2. 3-hydroxyacyl-[acyl-carrier-protein] dehydratase (n-C4:0) (3HAD40), EC 4.2.1.58
   (3R)-3-Hydroxyacyl-[acyl-carrier protein] → But-2-enoyl-[acyl-carrier protein] + H2O  (cytosol)

3. Enoyl-[acyl-carrier-protein] reductase (NADH) (n-C4:0) (EAR40x), EC 2.3.1.-
   But-2-enoyl-[acyl-carrier protein] + H+ + NADH → Butyryl-ACP (n-C4:0ACP) + NAD+  (cytosol)
   Genes: WP_079003653.1

4. 3-oxoacyl-[acyl-carrier-protein] synthase (n-C6:0) (3OAS60), EC 2.3.1.86
   Butyryl-ACP (n-C4:0ACP) + H+ + Malonyl-[acyl-carrier protein] → 3-Oxohexanoyl-[acyl-carrier protein] + Acyl carrier protein + CO2  (cytosol)
   Genes: WP_071260783.1

5. 3-oxoacyl-[acyl-carrier-protein] reductase (n-C6:0) (3OAR60), EC 2.3.1.86
   3-Oxohexanoyl-[acyl-carrier protein] + H+ + NADPH ⇌ (R)-3-Hydroxyhexanoyl-[acyl-carrier protein] + NADP+  (cytosol)
   Genes: WP_064295740.1 or WP_079001150.1 or WP_079002933.1 or WP_079003324.1 or WP_079003608.1

6. 3-hydroxyacyl-[acyl-carrier-protein] dehydratase (n-C6:0) (3HAD60), EC 4.2.1.59
   (R)-3-Hydroxyhexanoyl-[acyl-carrier protein] → H2O + Trans-Hex-2-enoyl-[acyl-carrier protein]  (cytosol)

7. Enoyl-[acyl-carrier-protein] reductase (NADH) (n-C6:0) (EAR60x), EC 2.3.1.-
   H+ + NADH + Trans-Hex-2-enoyl-[acyl-carrier protein] → Hexanoyl-ACP (n-C6:0ACP) + NAD+  (cytosol)
   Genes: WP_079003653.1

8. 3-oxoacyl-[acyl-carrier-protein] synthase (n-C8:0) (3OAS80), EC 2.3.1.86
   H+ + Hexanoyl-ACP (n-C6:0ACP) + Malonyl-[acyl-carrier protein] → 3-Oxooctanoyl-[acyl-carrier protein] + Acyl carrier protein + CO2  (cytosol)
   Genes: WP_071260783.1

9. 3-oxoacyl-[acyl-carrier-protein] reductase (n-C8:0) (3OAR80), EC 2.3.1.86
   3-Oxooctanoyl-[acyl-carrier protein] + H+ + NADPH ⇌ (R)-3-Hydroxyoctanoyl-[acyl-carrier protein] + NADP+  (cytosol)
   Genes: WP_064295740.1 or WP_079001150.1 or WP_079002933.1 or WP_079003324.1 or WP_079003608.1

10. Acyl-[acyl-carrier-protein] synthetase (n-C14:0) (AACPS1), EC 6.2.1.20
   Acyl carrier protein + ATP + Tetradecanoate (n-C14:0) → AMP + Myristoyl-ACP (n-C14:0ACP) + Diphosphate  (cytosol)
   Genes: WP_071261107.1

11. 3-oxoacyl-[acyl-carrier-protein] synthase (n-C16:0) (3OAS160), EC 2.3.1.86
   H+ + Malonyl-[acyl-carrier protein] + Myristoyl-ACP (n-C14:0ACP) → 3-Oxohexadecanoyl-[acyl-carrier protein] + Acyl carrier protein + CO2  (cytosol)
   Genes: WP_071260783.1

12. 3-oxoacyl-[acyl-carrier-protein] reductase (n-C16:0) (3OAR160), EC 2.3.1.86
   3-Oxohexadecanoyl-[acyl-carrier protein] + H+ + NADPH ⇌ R-3-hydroxypalmitoyl-[acyl-carrier protein] + NADP+  (cytosol)
   Genes: WP_064295740.1 or WP_079001150.1 or WP_079002933.1 or WP_079003324.1 or WP_079003608.1

13. 3-hydroxyacyl-[acyl-carrier-protein] dehydratase (n-C16:0) (3HAD160), EC 4.2.1.59
   R-3-hydroxypalmitoyl-[acyl-carrier protein] → H2O + Trans-Hexadec-2-enoyl-[acyl-carrier protein]  (cytosol)

14. Enoyl-[acyl-carrier-protein] reductase (NADH) (n-C16:0) (EAR160x), EC 1.3.1.9
   H+ + NADH + Trans-Hexadec-2-enoyl-[acyl-carrier protein] → NAD+ + Palmitoyl-ACP (n-C16:0ACP)  (cytosol)
   Genes: WP_079003653.1

15. 3-oxoacyl-[acyl-carrier-protein] synthase (n-C18:0) (3OAS180), EC 2.3.1.41
   H+ + Malonyl-[acyl-carrier protein] + Palmitoyl-ACP (n-C16:0ACP) → 3-Oxooctadecanoyl-[acyl-carrier protein] + Acyl carrier protein + CO2  (cytosol)
   Genes: WP_071260783.1

16. 3-oxoacyl-[acyl-carrier-protein] reductase (n-C18:0) (3OAR180), EC 1.1.1.100
   3-Oxooctadecanoyl-[acyl-carrier protein] + H+ + NADPH ⇌ (R)-3-Hydroxyoctadecanoyl-[acyl-carrier protein] + NADP+  (cytosol)
   Genes: WP_064295740.1 or WP_079001150.1 or WP_079002933.1 or WP_079003324.1 or WP_079003608.1

17. 3-hydroxyacyl-[acyl-carrier-protein] dehydratase (n-C18:0) (3HAD180), EC 4.2.1.61
   (R)-3-Hydroxyoctadecanoyl-[acyl-carrier protein] → H2O + Trans-octadec-2-enoyl-[acyl-carrier protein]  (cytosol)

18. Enoyl-[acyl-carrier-protein] reductase (NADH) (n-C18:0) (EAR180x), EC 1.3.1.9
   H+ + NADH + Trans-octadec-2-enoyl-[acyl-carrier protein] → NAD+ + Octadecanoyl-ACP (n-C18:0ACP)  (cytosol)
   Genes: WP_079003653.1

19. Acyl-[acyl-carrier-protein] synthetase  (n-C14:1) (AACPS2), EC 6.2.1.20
   Acyl carrier protein + ATP + Tetradecenoate (n-C14:1) → AMP + Diphosphate + Cis-tetradec-7-enoyl-[acyl-carrier protein] (n-C14:1)  (cytosol)
   Genes: WP_071261107.1

20. 3-oxoacyl-[acyl-carrier-protein] synthase (n-C16:1) (3OAS161), EC 2.3.1.41
   H+ + Malonyl-[acyl-carrier protein] + Cis-tetradec-7-enoyl-[acyl-carrier protein] (n-C14:1) → 3-oxo-cis-palm-9-eoyl-[acyl-carrier protein] + Acyl carrier protein + CO2  (cytosol)
   Genes: WP_071260783.1

21. 3-oxoacyl-[acyl-carrier-protein] reductase (n-C16:1) (3OAR161), EC 1.1.1.100
   3-oxo-cis-palm-9-eoyl-[acyl-carrier protein] + H+ + NADPH → (R)-3-hydroxy-cis-palm-9-eoyl-[acyl-carrier protein] + NADP+  (cytosol)
   Genes: WP_064295740.1 or WP_079001150.1 or WP_079002933.1 or WP_079003324.1 or WP_079003608.1

22. 3-hydroxyacyl-[acyl-carrier-protein] dehydratase (n-C16:1) (3HAD161), EC 4.2.1.61
   (R)-3-hydroxy-cis-palm-9-eoyl-[acyl-carrier protein] → H2O + Trans-3-cis-9-palmitoleoyl-[acyl-carrier protein]  (cytosol)

23. Enoyl-[acyl-carrier-protein] reductase (NADH) (n-C16:1) (EAR161x), EC 1.3.1.9
   H+ + NADH + Trans-3-cis-9-palmitoleoyl-[acyl-carrier protein] → Cis-hexadec-9-enoyl-[acyl-carrier protein] (n-C16:1) + NAD+  (cytosol)
   Genes: WP_079003653.1

24. 3-oxoacyl-[acyl-carrier-protein] synthase (n-C18:1) (3OAS181), EC 2.3.1.179
   H+ + Cis-hexadec-9-enoyl-[acyl-carrier protein] (n-C16:1) + Malonyl-[acyl-carrier protein] → 3-oxo-cis-vacc-11-enoyl-[acyl-carrier protein] + Acyl carrier protein + CO2  (cytosol)
   Genes: WP_071260783.1

25. 3-oxoacyl-[acyl-carrier-protein] reductase (n-C18:1) (3OAR181), EC 1.1.1.100
   3-oxo-cis-vacc-11-enoyl-[acyl-carrier protein] + H+ + NADPH → (R)-3-hydroxy-cis-vacc-11-enoyl-[acyl-carrier protein] + NADP+  (cytosol)
   Genes: WP_064295740.1 or WP_079001150.1 or WP_079002933.1 or WP_079003324.1 or WP_079003608.1

26. 3-hydroxyacyl-[acyl-carrier-protein] dehydratase (n-C18:1) (3HAD181), EC 4.2.1.61
   (R)-3-hydroxy-cis-vacc-11-enoyl-[acyl-carrier protein] → H2O + Trans-3-cis-11-vacceoyl-[acyl-carrier protein]  (cytosol)

27. Enoyl-[acyl-carrier-protein] reductase (NADH) (n-C18:1) (EAR181x), EC 1.3.1.9
   H+ + NADH + Trans-3-cis-11-vacceoyl-[acyl-carrier protein] → NAD+ + Cis-octadec-11-enoyl-[acyl-carrier protein] (n-C18:1)  (cytosol)
   Genes: WP_079003653.1

28. Acyl-[acyl-carrier-protein] synthetase  (n-C16:0) (AACPS3), EC 6.2.1.20
   Acyl carrier protein + ATP + Hexadecanoate (n-C16:0) → AMP + Palmitoyl-ACP (n-C16:0ACP) + Diphosphate  (cytosol)
   Genes: WP_071261107.1

29. Acyl-[acyl-carrier-protein] synthetase  (n-C16:1) (AACPS4)
   Acyl carrier protein + ATP + Hexadecenoate (n-C16:1) → AMP + Cis-hexadec-9-enoyl-[acyl-carrier protein] (n-C16:1) + Diphosphate  (cytosol)
   Genes: WP_071261107.1

30. Acyl-[acyl-carrier-protein] synthetase  (n-C18:1) (AACPS5)
   Acyl carrier protein + ATP + Octadecenoate (n-C18:1) → AMP + Cis-octadec-11-enoyl-[acyl-carrier protein] (n-C18:1) + Diphosphate  (cytosol)
   Genes: WP_071261107.1

31. Acyl-[acyl-carrier-protein] synthetase  (n-C18:0) (AACPS6), EC 6.2.1.20
   Acyl carrier protein + ATP + Octadecanoate (n-C18:0) → AMP + Octadecanoyl-ACP (n-C18:0ACP) + Diphosphate  (cytosol)
   Genes: WP_071261107.1

32. Acyl-[acyl-carrier-protein] synthetase  (n-C12:0) (AACPS7), EC 6.2.1.
   Acyl carrier protein + ATP + Dodecanoate (n-C12:0) → AMP + Dodecanoyl-ACP (n-C12:0ACP) + Diphosphate  (cytosol)
   Genes: WP_071261107.1

33. 3-oxoacyl-[acyl-carrier-protein] synthase (n-C14:0) (3OAS140), EC 2.3.1.86
   Dodecanoyl-ACP (n-C12:0ACP) + H+ + Malonyl-[acyl-carrier protein] → 3-Oxotetradecanoyl-[acyl-carrier protein] + Acyl carrier protein + CO2  (cytosol)
   Genes: WP_071260783.1

34. 3-oxoacyl-[acyl-carrier-protein] reductase (n-C14:0) (3OAR140), EC 2.3.1.86
   3-Oxotetradecanoyl-[acyl-carrier protein] + H+ + NADPH ⇌ (R)-3-Hydroxytetradecanoyl-[acyl-carrier protein] + NADP+  (cytosol)
   Genes: WP_064295740.1 or WP_079001150.1 or WP_079002933.1 or WP_079003324.1 or WP_079003608.1

35. Acyl-[acyl-carrier-protein] synthetase  (n-C10:0) (AACPS8), EC 6.2.1.20
   Acyl carrier protein + ATP + Decanoate (n-C10:0) → AMP + Decanoyl-ACP (n-C10:0ACP) + Diphosphate  (cytosol)
   Genes: WP_071261107.1

36. 3-oxoacyl-[acyl-carrier-protein] synthase (n-C12:0) (3OAS120), EC 2.3.1.86
   Decanoyl-ACP (n-C10:0ACP) + H+ + Malonyl-[acyl-carrier protein] → 3-Oxododecanoyl-[acyl-carrier protein] + Acyl carrier protein + CO2  (cytosol)
   Genes: WP_071260783.1

37. 3-oxoacyl-[acyl-carrier-protein] reductase (n-C12:0) (3OAR120), EC 2.3.1.86
   3-Oxododecanoyl-[acyl-carrier protein] + H+ + NADPH ⇌ (R)-3-Hydroxydodecanoyl-[acyl-carrier protein] + NADP+  (cytosol)
   Genes: WP_064295740.1 or WP_079001150.1 or WP_079002933.1 or WP_079003324.1 or WP_079003608.1

38. 3-hydroxyacyl-[acyl-carrier-protein] dehydratase (n-C12:0) (3HAD120), EC 4.2.1.59
   (R)-3-Hydroxydodecanoyl-[acyl-carrier protein] → H2O + Trans-Dodec-2-enoyl-[acyl-carrier protein]  (cytosol)

39. Enoyl-[acyl-carrier-protein] reductase (NADH) (n-C12:0) (EAR120x), EC 2.3.1.-
   H+ + NADH + Trans-Dodec-2-enoyl-[acyl-carrier protein] → Dodecanoyl-ACP (n-C12:0ACP) + NAD+  (cytosol)
   Genes: WP_079003653.1

40. Acyl-[acyl-carrier-protein] synthetase  (n-C8:0) (AACPS9), EC 6.2.1.
   Acyl carrier protein + ATP + Octanoate (n-C8:0) → AMP + Octanoyl-ACP (n-C8:0ACP) + Diphosphate  (cytosol)
   Genes: WP_071261107.1

41. 3-oxoacyl-[acyl-carrier-protein] synthase (n-C10:0) (3OAS100), EC 2.3.1.86
   H+ + Malonyl-[acyl-carrier protein] + Octanoyl-ACP (n-C8:0ACP) → 3-Oxodecanoyl-[acyl-carrier protein] + Acyl carrier protein + CO2  (cytosol)
   Genes: WP_071260783.1

42. 3-oxoacyl-[acyl-carrier-protein] reductase (n-C10:0) (3OAR100), EC 2.3.1.86
   3-Oxodecanoyl-[acyl-carrier protein] + H+ + NADPH ⇌ (R)-3-Hydroxydecanoyl-[acyl-carrier protein] + NADP+  (cytosol)
   Genes: WP_064295740.1 or WP_079001150.1 or WP_079002933.1 or WP_079003324.1 or WP_079003608.1

43. 3-hydroxyacyl-[acyl-carrier-protein] dehydratase (n-C10:0) (3HAD100), EC 4.2.1.59
   (R)-3-Hydroxydecanoyl-[acyl-carrier protein] → H2O + Trans-Dec-2-enoyl-[acyl-carrier protein]  (cytosol)

44. Enoyl-[acyl-carrier-protein] reductase (NADH) (n-C10:0) (EAR100x), EC 2.3.1.-
   H+ + NADH + Trans-Dec-2-enoyl-[acyl-carrier protein] → Decanoyl-ACP (n-C10:0ACP) + NAD+  (cytosol)
   Genes: WP_079003653.1

45. Trans-2-decenoyl-ACP isomerase (T2DECAI)
   Trans-Dec-2-enoyl-[acyl-carrier protein] ⇌ Cis-dec-3-enoyl-[acyl-carrier protein] (n-C10:1)  (cytosol)

46. 3-oxoacyl-[acyl-carrier-protein] synthase (n-C12:1) (3OAS121), EC 2.3.1.41
   Cis-dec-3-enoyl-[acyl-carrier protein] (n-C10:1) + H+ + Malonyl-[acyl-carrier protein] → 3-oxo-cis-dodec-5-enoyl-[acyl-carrier protein] + Acyl carrier protein + CO2  (cytosol)
   Genes: WP_071260783.1

47. 3-oxoacyl-[acyl-carrier-protein] reductase (n-C12:1) (3OAR121), EC 1.1.1.100
   3-oxo-cis-dodec-5-enoyl-[acyl-carrier protein] + H+ + NADPH → (R)-3-hydroxy-cis-dodec-5-enoyl-[acyl-carrier protein] + NADP+  (cytosol)
   Genes: WP_064295740.1 or WP_079001150.1 or WP_079002933.1 or WP_079003324.1 or WP_079003608.1

48. 3-hydroxyacyl-[acyl-carrier-protein] dehydratase (n-C12:1) (3HAD121), EC 4.2.1.61
   (R)-3-hydroxy-cis-dodec-5-enoyl-[acyl-carrier protein] → H2O + Trans-3-cis-5-dodecenoyl-[acyl-carrier protein]  (cytosol)

49. Enoyl-[acyl-carrier-protein] reductase (NADH) (n-C12:1) (EAR121x), EC 1.3.1.9
   H+ + NADH + Trans-3-cis-5-dodecenoyl-[acyl-carrier protein] → Cis-dodec-5-enoyl-[acyl-carrier protein] (n-C12:1) + NAD+  (cytosol)
   Genes: WP_079003653.1

50. 3-oxoacyl-[acyl-carrier-protein] synthase (n-C14:1) (3OAS141), EC 2.3.1.41
   Cis-dodec-5-enoyl-[acyl-carrier protein] (n-C12:1) + H+ + Malonyl-[acyl-carrier protein] → 3-oxo-cis-myristol-7-eoyl-[acyl-carrier protein] + Acyl carrier protein + CO2  (cytosol)
   Genes: WP_071260783.1

51. 3-oxoacyl-[acyl-carrier-protein] reductase (n-C14:1) (3OAR141), EC 1.1.1.100
   3-oxo-cis-myristol-7-eoyl-[acyl-carrier protein] + H+ + NADPH → (R)-3-hydroxy-cis-myristol-7-eoyl-[acyl-carrier protein] + NADP+  (cytosol)
   Genes: WP_064295740.1 or WP_079001150.1 or WP_079002933.1 or WP_079003324.1 or WP_079003608.1

52. 3-hydroxyacyl-[acyl-carrier-protein] dehydratase (n-C14:1) (3HAD141), EC 4.2.1.61
   (R)-3-hydroxy-cis-myristol-7-eoyl-[acyl-carrier protein] → H2O + Trans-3-cis-7-myristoleoyl-[acyl-carrier protein]  (cytosol)

53. Enoyl-[acyl-carrier-protein] reductase (NADH) (n-C14:1) (EAR141x), EC 1.3.1.9
   H+ + NADH + Trans-3-cis-7-myristoleoyl-[acyl-carrier protein] → NAD+ + Cis-tetradec-7-enoyl-[acyl-carrier protein] (n-C14:1)  (cytosol)
   Genes: WP_079003653.1

54. D-alanine-D-alanine ligase (reversible) (ALAALAr), EC 6.3.2.4
   2 D-Alanine + ATP ⇌ ADP + D-Alanyl-D-alanine + H+ + Phosphate  (cytosol)
   Genes: WP_064296297.1

55. UDP-N-acetylmuramoyl-L-alanyl-D-glutamyl-meso-2,6-diaminopimeloyl-D-alanyl-D-alanine synthetase (UGMDDS), EC 6.3.2.10
   D-Alanyl-D-alanine + ATP + UDP-N-acetylmuramoyl-L-alanyl-D-gamma-glutamyl-meso-2,6-diaminopimelate → ADP + H+ + Phosphate + UDP-N-acetylmuramoyl-L-alanyl-D-glutamyl-meso-2,6-diaminopimeloyl-D-alanyl-D-alanine  (cytosol)
   Genes: WP_079002567.1

56. Phospho-N-acetylmuramoyl-pentapeptide-transferase (meso-2,6-diaminopimelate) (PAPPT3), EC 2.7.8.13
   Undecaprenyl phosphate + UDP-N-acetylmuramoyl-L-alanyl-D-glutamyl-meso-2,6-diaminopimeloyl-D-alanyl-D-alanine → Undecaprenyl-diphospho-N-acetylmuramoyl-L-alanyl-D-glutamyl-meso-2,6-diaminopimeloyl-D-alanyl-D-alanine + UMP  (cytosol)
   Genes: WP_064296998.1

57. UDP-N-acetylglucosamine-N-acetylmuramyl-(pentapeptide)pyrophosphoryl-undecaprenol N-acetylglucosamine transferase (UAGPT3), EC 2.4.1.227
   UDP-N-acetyl-D-glucosamine + Undecaprenyl-diphospho-N-acetylmuramoyl-L-alanyl-D-glutamyl-meso-2,6-diaminopimeloyl-D-alanyl-D-alanine → H+ + Undecaprenyl-diphospho-N-acetylmuramoyl-(N-acetylglucosamine)-L-ala-D-glu-meso-2,6-diaminopimeloyl-D-ala-D-ala + UDP  (cytosol)
   Genes: WP_079001281.1 or WP_079002564.1

58. Ethanolamine ammonia-lyase (ETHAAL), EC 4.3.1.7
   Ethanolamine → Acetaldehyde + Ammonium  (cytosol)

59. Fatty-acid-CoA thioesterase (decanoate) (FACOAE100), EC 3.1.2.2
   Decanoyl-CoA (n-C10:0CoA) + H2O → CoA + Decanoate (n-C10:0) + H+  (cytosol)
   Genes: WP_079003896.1

60. Fatty-acid-CoA thioesterase (dodecanoate) (FACOAE120), EC 3.1.2.2
   Dodecanoyl-CoA (n-C12:0CoA) + H2O → CoA + Dodecanoate (n-C12:0) + H+  (cytosol)
   Genes: WP_079003896.1

61. Fatty-acid-CoA thioesterase (hexadecanoate) (FACOAE160), EC 3.1.2.22
   H2O + Palmitoyl-CoA (n-C16:0CoA) → CoA + H+ + Hexadecanoate (n-C16:0)  (cytosol)
   Genes: WP_079003896.1

62. Fatty-acid-CoA thioesterase (octadecenoate) (FACOAE181)
   H2O + Octadecenoyl-CoA (n-C18:1CoA) → CoA + H+ + Octadecenoate (n-C18:1)  (cytosol)
   Genes: WP_079003896.1

63. Fatty-acid-CoA thioesterase (hexanoate) (FACOAE60)
   H2O + Hexanoyl-CoA (n-C6:0CoA) → CoA + H+ + Hexanoate (n-C6:0)  (cytosol)
   Genes: WP_079003896.1

64. Fatty-acid-CoA thioesterase (octanoate) (FACOAE80)
   H2O + Octanoyl-CoA (n-C8:0CoA) → CoA + H+ + Octanoate (n-C8:0)  (cytosol)
   Genes: WP_079003896.1

65. Fatty-acid-CoA ligase (tetradecanoate transport via vectoral Co-A coupling) (FACOAL140t2pp)
   ATP [cytosol] + CoA [cytosol] + H+ [periplasm] + Tetradecanoate (n-C14:0) [periplasm] → AMP [cytosol] + H+ [cytosol] + Diphosphate [cytosol] + Tetradecanoyl-CoA (n-C14:0CoA) [cytosol]

66. Fatty-acid-CoA thioesterase (tetradecanoate) (FACOAE140), EC 3.1.2.2
   H2O + Tetradecanoyl-CoA (n-C14:0CoA) → CoA + H+ + Tetradecanoate (n-C14:0)  (cytosol)
   Genes: WP_079003896.1

67. Fatty-acid-CoA ligase (tetradecenoate transport via vectoral Co-A coupling) (FACOAL141t2pp)
   ATP [cytosol] + CoA [cytosol] + H+ [periplasm] + Tetradecenoate (n-C14:1) [periplasm] → AMP [cytosol] + H+ [cytosol] + Diphosphate [cytosol] + Tetradecenoyl-CoA (n-C14:1CoA) [cytosol]

68. Fatty-acid-CoA thioesterase (tetradecenoate) (FACOAE141)
   H2O + Tetradecenoyl-CoA (n-C14:1CoA) → CoA + H+ + Tetradecenoate (n-C14:1)  (cytosol)
   Genes: WP_079003896.1

69. Fatty-acid-CoA ligase (hexadecenoate transport via vectoral Co-A coupling) (FACOAL161t2pp)
   ATP [cytosol] + CoA [cytosol] + H+ [periplasm] + Hexadecenoate (n-C16:1) [periplasm] → AMP [cytosol] + H+ [cytosol] + Hexadecenoyl-CoA (n-C16:1CoA) [cytosol] + Diphosphate [cytosol]

70. Fatty-acid-CoA thioesterase (hexadecenoate) (FACOAE161)
   H2O + Hexadecenoyl-CoA (n-C16:1CoA) → CoA + H+ + Hexadecenoate (n-C16:1)  (cytosol)
   Genes: WP_079003896.1

71. Fatty-acid-CoA ligase (octadecanoate transport via vectoral Co-A coupling) (FACOAL180t2pp)
   ATP [cytosol] + CoA [cytosol] + H+ [periplasm] + Octadecanoate (n-C18:0) [periplasm] → AMP [cytosol] + H+ [cytosol] + Diphosphate [cytosol] + Stearoyl-CoA (n-C18:0CoA) [cytosol]

72. Fatty-acid-CoA thioesterase (octadecanoate) (FACOAE180), EC 3.1.2.2
   H2O + Stearoyl-CoA (n-C18:0CoA) → CoA + H+ + Octadecanoate (n-C18:0)  (cytosol)
   Genes: WP_079003896.1

73. Glucosamine-1-phosphate N-acetyltransferase (G1PACT), EC 2.3.1.157
   Acetyl-CoA + D-Glucosamine 1-phosphate → N-Acetyl-D-glucosamine 1-phosphate + CoA + H+  (cytosol)
   Genes: WP_079001991.1

74. UDP-N-acetylglucosamine diphosphorylase (UAGDP), EC 2.7.7.23
   N-Acetyl-D-glucosamine 1-phosphate + H+ + UTP → Diphosphate + UDP-N-acetyl-D-glucosamine  (cytosol)
   Genes: WP_079001991.1

75. UDP-N-acetylglucosamine 1-carboxyvinyltransferase (UAGCVT), EC 2.5.1.7
   Phosphoenolpyruvate + UDP-N-acetyl-D-glucosamine → Phosphate + UDP-N-acetyl-3-O-(1-carboxyvinyl)-D-glucosamine  (cytosol)
   Genes: WP_064294418.1 or WP_064296294.1

76. UDP-N-acetylenolpyruvoylglucosamine reductase (UAPGR), EC 1.3.1.98
   H+ + NADPH + UDP-N-acetyl-3-O-(1-carboxyvinyl)-D-glucosamine → NADP+ + UDP-N-acetylmuramate  (cytosol)
   Genes: WP_079003259.1

77. UDP-N-acetylmuramoyl-L-alanine synthetase (UAMAS), EC 6.3.2.8
   L-Alanine + ATP + UDP-N-acetylmuramate → ADP + H+ + Phosphate + UDP-N-acetylmuramoyl-L-alanine  (cytosol)
   Genes: WP_079002563.1

78. UDP-N-acetylmuramoyl-L-alanyl-D-glutamate synthetase (UAMAGS), EC 6.3.2.9
   ATP + D-Glutamate + UDP-N-acetylmuramoyl-L-alanine → ADP + H+ + Phosphate + UDP-N-acetylmuramoyl-L-alanyl-D-glutamate  (cytosol)
   Genes: WP_079002566.1

79. UDP-N-acetylmuramoyl-L-alanyl-D-glutamyl-meso-2,6-diaminopimelate synthetase (UAAGDS), EC 6.3.2.13
   Meso-2,6-Diaminoheptanedioate + ATP + UDP-N-acetylmuramoyl-L-alanyl-D-glutamate → ADP + H+ + Phosphate + UDP-N-acetylmuramoyl-L-alanyl-D-gamma-glutamyl-meso-2,6-diaminopimelate  (cytosol)
   Genes: WP_079002461.1 or WP_079002568.1

80. Alpha-D-glucose cytidylyltransferase (G1PCTYT), EC 2.7.7.33
   CTP + D-Glucose 1-phosphate + H+ ⇌ Diphosphate + CDP-glucose  (cytosol)

81. CDP glucose 4 6 dehydratase (CDPGLC46DH), EC 4.2.1.45
   CDP-glucose → H2O + CDP-4-dehydro-6-deoxy-D-glucose  (cytosol)

82. CDP 4 dehydro 6 deoxyglucose reductase (CDP4D6DGLCRx)
   H+ + NADH + CDP-4-dehydro-6-deoxy-D-glucose → H2O + NAD+ + CDP-4-dehydro-3-6-dideoxy-D-glucose  (cytosol)

83. CDP abequose synthase (CDPABEQS)
   H+ + NADH + CDP-4-dehydro-3-6-dideoxy-D-glucose → NAD+ + CDP-abequose  (cytosol)

84. Abequosyl transferase (UDCPAT)
   CDP-abequose + Undecaprenyl diphosphate galactose-rhamnose-mannose → CDP + H+ + Undecaprenyl diphosphate galactose-rhamnose-mannose-abequose  (cytosol)

85. O-antigen Acetyl-Transferase (OACT)
   Acetyl-CoA + Undecaprenyl diphosphate galactose-rhamnose-mannose-abequose → CoA + Undecaprenyl diphosphate galactose-rhamnose-mannose-abequose-acetyl  (cytosol)

86. Glucose-1-phosphate thymidylyltransferase (G1PTT), EC 2.7.7.24
   DTTP + D-Glucose 1-phosphate + H+ → DTDPglucose + Diphosphate  (cytosol)
   Genes: WP_064296199.1 or WP_079002848.1

87. DTDPglucose 4,6-dehydratase (TDPGDH), EC 4.2.1.46
   DTDPglucose → DTDP-4-dehydro-6-deoxy-D-glucose + H2O  (cytosol)
   Genes: WP_064296198.1 or WP_071258697.1 or WP_079000795.1

88. DTDP-4-dehydrorhamnose 3,5-epimerase (TDPDRE), EC 5.1.3.13
   DTDP-4-dehydro-6-deoxy-D-glucose → DTDP-4-dehydro-6-deoxy-L-mannose  (cytosol)
   Genes: WP_079002850.1

89. DTDP-4-dehydrorhamnose reductase (TDPDRR), EC 1.1.1.133
   DTDP-4-dehydro-6-deoxy-L-mannose + H+ + NADPH → DTDP-L-rhamnose + NADP+  (cytosol)
   Genes: WP_079003979.1

90. Rhamnosyl transferase (UDCPRT)
   DTDP-L-rhamnose + Undecaprenyl diphosphate galactose → DTDP + H+ + Undecaprenyl diphosphate galactose-rhamnose  (cytosol)

91. Mannosyl transferase (UDCPMT)
   GDP-D-mannose + Undecaprenyl diphosphate galactose-rhamnose → GDP + H+ + Undecaprenyl diphosphate galactose-rhamnose-mannose  (cytosol)

92. UTP-glucose-1-phosphate uridylyltransferase (irreversible) (GALUi), EC 2.7.7.9
   D-Glucose 1-phosphate + H+ + UTP → Diphosphate + UDPglucose  (cytosol)
   Genes: WP_079001930.1

93. UDPglucose 6-dehydrogenase (UDPGD), EC 1.1.1.22
   H2O + 2 NAD+ + UDPglucose → 3 H+ + 2 NADH + UDP-D-glucuronate  (cytosol)
   Genes: WP_079003131.1

94. Glutamine-fructose-6-phosphate transaminase (GF6PTA), EC 2.6.1.16
   D-Fructose 6-phosphate + L-Glutamine → D-Glucosamine 6-phosphate + L-Glutamate  (cytosol)
   Genes: WP_071260570.1 or WP_079003851.1

95. Phosphoglucosamine mutase (PGAMT), EC 5.4.2.10
   D-Glucosamine 1-phosphate ⇌ D-Glucosamine 6-phosphate  (cytosol)
   Genes: WP_064296891.1

96. Glutamate racemase (GLUR), EC 5.1.1.3
   D-Glutamate ⇌ L-Glutamate  (cytosol)
   Genes: WP_071260977.1

97. Myo-inositol 1-phosphatase (MI1PP), EC 3.1.3.25
   H2O + 1D-myo-Inositol 1-phosphate → Myo-Inositol + Phosphate  (cytosol)
   Genes: WP_064294581.1 or WP_064296241.1

98. Murein polymerizing transglycosylase (MPTGex)
   2 Undecaprenyl-diphospho-N-acetylmuramoyl-(N-acetylglucosamine)-L-ala-D-glu-meso-2,6-diaminopimeloyl-D-ala-D-ala → 2 H+ + Two linked disacharide pentapeptide murein units (uncrosslinked, middle of chain) + 2 Undecaprenyl diphosphate  (extracellular space)
   Genes: WP_079003126.1

99. Murein crosslinking transpeptidase 1A:(A2pm->D-ala) (periplasm) (MCTP1Aex)
   Two linked disacharide pentapeptide murein units (uncrosslinked, middle of chain) → D-Alanine + Two disacharide linked murein units, pentapeptide crosslinked tetrapeptide (A2pm->D-ala) (middle of chain)  (extracellular space)
   Genes: WP_079003126.1

100. Murein crosslinking transpeptidase 1B:(A2pm->A2pm) (periplasm) (MCTP1Bex)
   Two linked disacharide pentapeptide murein units (uncrosslinked, middle of chain) → D-Alanyl-D-alanine + Two disacharide linked murein units, pentapeptide corsslinked tripeptide (A2pm->A2pm) (middle of chain)  (extracellular space)
   Genes: WP_079003126.1

101. Murein polymerizing transglycosylase 2 (three linked units) (MPTG2ex)
   Two linked disacharide pentapeptide murein units (uncrosslinked, middle of chain) + Undecaprenyl-diphospho-N-acetylmuramoyl-(N-acetylglucosamine)-L-ala-D-glu-meso-2,6-diaminopimeloyl-D-ala-D-ala → H+ + Three linked disacharide pentapeptide murein units (uncrosslinked, middle of chain) + Undecaprenyl diphosphate  (extracellular space)
   Genes: WP_079003126.1

102. Murein crosslinking transpeptidase 1A:(A2pm->D-ala) (periplasm) (MCTP2Aex)
   Three linked disacharide pentapeptide murein units (uncrosslinked, middle of chain) → 2 D-Alanine + Three disacharide linked murein units (pentapeptide crosslinked tetrapeptide (A2pm->D-ala) tetrapeptide corsslinked tetrapeptide (A2pm->D-ala)) (middle of chain)  (extracellular space)
   Genes: WP_079003126.1

103. Undecaprenyl-diphosphatase (UDCPDP)
   H2O + Undecaprenyl diphosphate → H+ + Phosphate + Undecaprenyl phosphate  (cytosol)
   Genes: WP_071260226.1 or WP_079004011.1

104. Undecaprenol-phosphate galactosephosphotransferase (UDCPGT)
   2 H+ + Undecaprenyl phosphate + UDPgalactose → UMP + Undecaprenyl diphosphate galactose  (cytosol)

105. GDP-mannose phyrophosphatase (GDPMNP), EC 3.6.1.21
   GDP-D-mannose + H2O → GMP + 2 H+ + D-Mannose 1-phosphate  (cytosol)
   Genes: WP_079000476.1

106. Mannose-1-phosphate guanylyltransferase (GDP) (MAN1PT2), EC 2.7.7.22
   GDP + H+ + D-Mannose 1-phosphate → GDP-D-mannose + Phosphate  (cytosol)
   Genes: WP_064294827.1

Genes: WP_064295740.1, WP_079001150.1, WP_079002933.1, WP_079003324.1, WP_079003608.1, WP_071260783.1, WP_071261107.1, WP_064296297.1, WP_079003653.1, WP_079003896.1, WP_079001991.1, WP_064296199.1, WP_079002848.1, WP_079001930.1, WP_079000476.1, WP_071260570.1, WP_079003851.1, WP_071260977.1, WP_064294827.1, WP_079003126.1, WP_064294581.1, WP_064296241.1, WP_064296998.1, WP_064296891.1, WP_079002850.1, WP_079003979.1, WP_064296198.1, WP_071258697.1, WP_079000795.1, WP_079002461.1, WP_079002568.1, WP_064294418.1, WP_064296294.1, WP_079001281.1, WP_079002564.1, WP_079002566.1, WP_079002563.1, WP_079003259.1, WP_071260226.1, WP_079004011.1, WP_079003131.1, WP_079002567.1